Organism: Caenorhabditis elegans

Subunits
Uncharacterized protein (mrp-1, UniProt Q7YZW1)
Inward rectifier potassium channel irk-1 (irk-1, UniProt P52192). Inward rectifier potassium channels are characterized by a greater tendency to allow potassium to flow into the cell rather than out of it. Required for modulation of the activity of the hermaphrodite-specific neurons (HSNs) by the G-protein coupled neuropeptide receptor egl-6 which in turn controls egg-laying behavior.

Transport
Potassium: Cardiomyocyte, Cytosol => Extracellular Space; transporter in Cardiomyocyte, Cell Membrane

Enzyme or complex: ATP-sensitive inward rectifier potassium channel (IKATP)